UMP biosynthesis via de novo pathway in Endobacter medicaginis

Class: Pyrimidine metabolism. Proteins placed by automatic annotation (unreviewed entries).

Sub-pathway: (S)-dihydroorotate from bicarbonate
Step 1 of 3: carbamoyl-phosphate synthase (glutamine-hydrolyzing) (EC 6.3.5.5); glutaminase (EC 3.5.1.2). Genes: carA (FHR90_002072, A0A839UWS2)
  hydrogencarbonate + L-glutamine + 2 ATP + H2O = carbamoyl phosphate + L-glutamate + 2 ADP + phosphate + 2 H(+) [RHEA:18633]
  L-glutamine + H2O = L-glutamate + NH4(+) [RHEA:15889]
Step 1 of 3: carbamoyl-phosphate synthase (glutamine-hydrolyzing) (EC 6.3.5.5); carbamoyl-phosphate synthase (ammonia) (EC 6.3.4.16). Genes: carB (FHR90_002074, A0A850NQ21)
  hydrogencarbonate + L-glutamine + 2 ATP + H2O = carbamoyl phosphate + L-glutamate + 2 ADP + phosphate + 2 H(+) [RHEA:18633]
  hydrogencarbonate + NH4(+) + 2 ATP = carbamoyl phosphate + 2 ADP + phosphate + 2 H(+) [RHEA:18029]
Step 2 of 3: aspartate carbamoyltransferase (EC 2.1.3.2). Genes: pyrB (FHR90_002097, A0A850NSM6)
  carbamoyl phosphate + L-aspartate = N-carbamoyl-L-aspartate + phosphate + H(+) [RHEA:20013]

Sub-pathway: orotate from (S)-dihydroorotate (quinone route)
Step 1 of 1: dihydroorotate dehydrogenase (quinone) (EC 1.3.5.2). Genes: FHR90_000838 (A0A850NR46)
  (S)-dihydroorotate + a quinone = orotate + a quinol [RHEA:30187]

Sub-pathway: UMP from orotate
Step 1 of 2: orotate phosphoribosyltransferase (EC 2.4.2.10). Genes: pyrE (FHR90_000023, A0A839UR30)
  orotidine 5'-phosphate + diphosphate = orotate + 5-phospho-alpha-D-ribose 1-diphosphate [RHEA:10380]
Step 2 of 2: orotidine-5'-phosphate decarboxylase (EC 4.1.1.23). Genes: pyrF (FHR90_000041, A0A839UU76)
  orotidine 5'-phosphate + H(+) = UMP + CO2 [RHEA:11596]
